# Flagellar assembly - Ralstonia mannitolilytica
KEGG pathway rmn02040
Organism: Ralstonia mannitolilytica (Prokaryotes > Bacteria > Betaproteobacteria > Ralstonia)
The steps and any description are KEGG's general ones. This genome's genes are matched to them by orthology.
Only part of this genome's gene assignments is listed here.
Class: Cellular Processes > Cell motility

[Genes]
TK49_18165: flagellar biosynthesis protein FlgB [K02387]
TK49_18160: flagellar basal body rod protein FlgC [K02388]
TK49_18155: flagellar basal body rod modification protein FlgD [K02389]
flgE (TK49_18150): flagellar hook protein FlgE [K02390]
flgF (TK49_18145): flagellar basal-body rod protein FlgF [K02391]
flgG (TK49_18140): flagellar basal-body rod protein FlgG [K02392]
TK49_20790: flagellar biosynthesis protein FlhA [K02400]
TK49_20780: flagellar biosynthesis protein FlhB [K02401]
TK49_20705: transcriptional regulator [K02402]
TK49_20700: transcriptional regulator [K02403]
fliA (TK49_20805): RNA polymerase sigma factor FliA [K02405]
TK49_17910: flagellar M-ring protein FliF [K02409]
fliG (TK49_17905): flagellar motor switch protein G [K02410]
TK49_17900: flagellar assembly protein FliH [K02411]
TK49_17895: ATP synthase [K02412; EC 7.4.2.8]
fliM (TK49_17965): flagellar motor switch protein FliM [K02416]
TK49_17970: flagellar motor switch protein FliN [K02417]
TK49_17975: flagellar biosynthesis protein FliO [K02418]
fliP (TK49_17980): flagellar biosynthesis protein flip [K02419]
TK49_17985: flagellar biosynthetic protein FliQ [K02420]
TK49_17990: flagellar biosynthesis protein FliR [K02421]
TK49_20710: flagellar motor protein MotA [K02556]
TK49_20715: flagellar motor protein MotB [K02557]
